D-alanine biosynthesis in Chania multitudinisentens RB-25

Class: Amino-acid biosynthesis. Proteins placed by automatic annotation (unreviewed entries).

Sub-pathway: D-alanine from L-alanine
Step 1 of 1: alanine racemase (EC 5.1.1.1). Genes: alr (Z042_09540, W0LC46), Z042_24105 (W0LJ20)
  L-alanine = D-alanine [RHEA:20249]
